Carotenoid biosynthesis - Cellulomonas palmilytica
KEGG pathway cpal00906
Organism: Cellulomonas palmilytica (Prokaryotes > Bacteria > Actinomycetota > Cellulomonas)
Genes are placed on KEGG's reference pathway by orthology. The organism may not use every step.
Class: Metabolism > Metabolism of terpenoids and polyketides

Reactions
  Geranylgeranyl diphosphate => Prephytoene diphosphate. 2 Geranylgeranyl diphosphate <=> Diphosphate + Prephytoene diphosphate (R02065, EC 2.5.1.32). Catalysed by 15-cis-phytoene synthase: F1D97_12320.
  Prephytoene diphosphate => 15-cis-Phytoene. Prephytoene diphosphate <=> Diphosphate + 15-cis-Phytoene (R04218, EC 2.5.1.32). Catalysed by 15-cis-phytoene synthase: F1D97_12320.
  Prephytoene diphosphate => 15-cis-Phytoene. Prephytoene diphosphate <=> all-trans-Phytoene + Diphosphate (R07270, EC 2.5.1.32). Catalysed by 15-cis-phytoene synthase: F1D97_12320.
